Pyrimidine degradation in Opitutus terrae PB90-1

Genome GCF_000019965.1 (Verrucomicrobiota); 4 of 7 orthologous groups present.

- SsuD, Pyrimidine monooxygenase RutA (COG2141; EC 1.14.99.46): OTER_RS11145 (WP_012375021.1, 338 aa)
- PncA, Ureidoacrylate amidohydrolase (COG1335; EC 3.5.1.110): OTER_RS01700 (WP_012373164.1, 223 aa), OTER_RS05250 (WP_012373868.1, 206 aa), OTER_RS15635 (WP_012375898.1, 190 aa), OTER_RS22740 (WP_012377292.1, 206 aa), OTER_RS23635 (WP_012373600.1, 151 aa)
- RidA, Enamine deaminase RidA (COG0251; EC 3.5.99.10): OTER_RS11240 (WP_012375040.1, 389 aa), OTER_RS18080 (WP_012376386.1, 153 aa), OTER_RS23790 (WP_237702451.1, 447 aa), OTER_RS25495 (WP_012377260.1, 368 aa)
- NfnB, Malonic semialdehyde reductase (COG0778; EC 1.1.1.298): OTER_RS09440 (WP_012374681.1, 294 aa), OTER_RS09490 (WP_012374692.1, 232 aa), OTER_RS19245 (WP_012376613.1, 216 aa)
Not found in this genome: YdfG (COG4221), RutF (COG1853), UraA (COG2233)
